Predicted complex GJD4-ZNF708
Organism: Homo sapiens
Complex Portal accession: CPX-21121

Components:
ZNF708 (Zinc finger protein 708, UniProt P17019)
GJD4 (Gap junction delta-4 protein, UniProt Q96KN9)

hu.MAP: huMAP3_13426.1
Evidence: machine learning method evidence used in automatic assertion (ECO:0008004)